A KEGG organism pathway
Organism: Desulfomarina profundi (Prokaryotes > Bacteria > Thermodesulfobacteriota > Desulfomarina)
Genes are placed on KEGG's reference pathway by orthology. The organism may not use every step.
Only part of this genome's gene assignments is listed here.

## Reactions
  2-Hydroxymuconate <=> gamma-Oxalocrotonate (R03966, EC 5.3.2.6). Catalysed by 4-oxalocrotonate tautomerase: DGMP_28070.
  3-Oxoadipyl-CoA => Succinyl-CoA + Acetyl-CoA. Succinyl-CoA + Acetyl-CoA <=> CoA + 3-Oxoadipyl-CoA (R00829, EC 2.3.1.16). Catalysed by acetyl-CoA acyltransferase: DGMP_37590.
  2-Carboxy-2,5-dihydro-5-oxofuran-2-acetate <=> 2-Oxo-2,3-dihydrofuran-5-acetate. 2-Carboxy-2,5-dihydro-5-oxofuran-2-acetate <=> 2-Oxo-2,3-dihydrofuran-5-acetate + CO2 (R03470, EC 4.1.1.44). Catalysed by 4-carboxymuconolactone decarboxylase: DGMP_21910.
  3-Hydroxypimeloyl-CoA => 3-Oxopimeloyl-CoA. 3-Hydroxypimeloyl-CoA + NAD+ <=> 3-Oxopimeloyl-CoA + NADH + H+ (R05305, EC 1.1.1.35). Catalysed by 3-hydroxyacyl-CoA dehydrogenase: DGMP_37580.
  3-Oxopimeloyl-CoA => Glutaryl-CoA. 3-Oxopimeloyl-CoA + CoA <=> Glutaryl-CoA + Acetyl-CoA (R05586, EC 2.3.1.16). Catalysed by acetyl-CoA acyltransferase: DGMP_37590.
  Glutaryl-CoA => Crotonoyl-CoA. Glutaryl-CoA + Electron-transferring flavoprotein <=> Crotonoyl-CoA + Reduced electron-transferring flavoprotein + CO2 (R02488, EC 1.3.8.6). Catalysed by glutaryl-CoA dehydrogenase: DGMP_09530.
  (S)-3-Hydroxybutanoyl-CoA => Acetoacetyl-CoA. (S)-3-Hydroxybutanoyl-CoA + NADP+ <=> Acetoacetyl-CoA + NADPH + H+ (R01976, EC 1.1.1.157). Catalysed by 3-hydroxybutyryl-CoA dehydrogenase: DGMP_12200.
  Acetoacetyl-CoA => Acetyl-CoA. 2 Acetyl-CoA <=> CoA + Acetoacetyl-CoA (R00238, EC 2.3.1.16, 2.3.1.9). Catalysed by acetyl-CoA C-acetyltransferase: thl (DGMP_12190), DGMP_31400, DGMP_37550; acetyl-CoA acyltransferase: DGMP_37590.
  Glutaconyl-1-CoA => Crotonoyl-CoA. Glutaconyl-1-CoA <=> Crotonoyl-CoA + CO2 (R03028, EC 1.3.8.6, 7.2.4.5). Catalysed by carboxybiotin decarboxylase: DGMP_10870, DGMP_33560; glutaconyl-CoA/methylmalonyl-CoA decarboxylase subunit gamma: DGMP_10880; glutaconyl-CoA/methylmalonyl-CoA decarboxylase subunit delta: DGMP_10890.

Name of this pathway: Benzoate degradation - Desulfomarina profundi
KEGG pathway dbk00362
Class: Metabolism > Xenobiotics biodegradation and metabolism
